Organism: Volvox carteri
Source: VcarteriCyc enzyme list, placed on PMN pathways by enzyme name (computationally predicted pathway/genome database)

Steps:
1. pseudouridine + ATP => H+ + pseudouridine 5'-phosphate + ADP (EC 2.7.1.83)
   enzyme: pseudouridine kinase, encoded by Vocar.0004s0209
2. H2O + pseudouridine 5'-phosphate => D-ribofuranose 5-phosphate + uracil (EC 4.2.1.70)
   enzyme: pseudouridine-5'-phosphate glycosidase, encoded by Vocar.0019s0103, Vocar.0054s0023

Genes (3): Vocar.0004s0209, Vocar.0019s0103, Vocar.0054s0023

This is the pathway pseudouridine degradation

Identifier: PWY-6019
Pathway class: Purine Nucleotide Degradation
Evidence in the reference record: computational

Summary (from the reference record of this pathway):
A bewildering number of post-transcriptional modifications are introduced into cellular RNAs by different enzymes [PMID 12581659]. The most abundant post-transcriptional nucleobase modification in cellular RNAs is the isomerization of uridine to pseudouridine, which is carried out by the enzyme pseudouridine synthase in a reaction that does not require any cofactors. In pseudouridine uracil is bound to the to ribose through C5 rather than through N1 as is the case for uridine. The synthase severs the normal glycosidic C-N bond of uridine, flips the uracil moiety along its N3-C6 axis, and forms a glycosidic C-C bond with C5. Pseudouridine is one of few molecules that have a glycosidic C-C bond.

Pseudouridine synthases belong to four different families, which are represented in Escherichia coli by the truA, truB, rluA and rsuA. The only sequence element that is absolutely conserved among the four families of enzymes is a catalytic aspartic acid [PMID 9425056, 11720289, 10428788].

Pseudouridylation is found in organisms from all kingdoms. Mammalian rRNA contains about 100 pseudouridines per ribosome, and tRNAs contain an average of 3 - 4 pseudouridines. While many eukaryotes possess the ability to degrade pseudouridine, mammals appear to have lost this ability, and pseudouridine is excreted in their urine.

Pseudouridine has been shown to serve as a source of uracil for a strain of Escherichia coli that is deficient in pyrimidine synthesis [PMID 4882030]. It was shown that pseudouridine was first phosphorylated by a kinase to pseudouridine 5'-phosphate [PMID 4334133], followed by hydrolysis to D-ribose 5-phosphate and uracil [PMID 4912525]. The genes encoding these two enzymes have been discovered in Escherichia coli UTI89, a uropathogenic strain [PMID 18591240]. The genes were cloned, and the enzymes were purified and characterized, conforming the proposed function.

Similar genes were found in the genomes of many bacteria and almost all eukaryotes [PMID 18591240].
